EMBL GEMs Mycobacterium brisbanense JCM15654: Glycine and Serine Metabolism
Organism: Mycobacterium brisbanense JCM15654
10 reactions and 13 genes.
The model file names no subsystems; reactions are grouped by the subsystem or pathway that their identifiers have in BiGG, VMH, KEGG or MetaCyc, so a group may be only a fragment of its pathway.

- NADP+ + D-Serine ⇌ 2-Aminomalonate semialdehyde + H+ + NADPH in the cytosol. D-serine dehydrogenase, encoded by WP_062829109.1.
- NADP+ + L-Serine ⇌ 2-Aminomalonate semialdehyde + H+ + NADPH in the cytosol. L-serine dehydrogenase (EC 1.1.1.276), encoded by WP_062829109.1.
- ATP + (R)-Glycerate → D-Glycerate 2-phosphate + ADP + H+ in the cytosol. Glycerate kinase (EC 2.7.1.31), encoded by WP_062828673.1 or WP_084388442.1.
- 3-Phospho-D-glycerate + NAD+ → 3-Phosphohydroxypyruvate + H+ + NADH in the cytosol. Phosphoglycerate dehydrogenase (EC 1.1.1.95), encoded by WP_029366048.1.
- 3-Phosphohydroxypyruvate + L-Glutamate → 2-Oxoglutarate + O-Phospho-L-serine in the cytosol. Phosphoserine transaminase (EC 2.6.1.52), encoded by WP_062827624.1.
- H2O + O-Phospho-L-serine → Phosphate + L-Serine in the cytosol. Phosphoserine phosphatase (L-serine) (EC 3.1.3.3), encoded by WP_029369565.1 or WP_036422063.1.
- L-Serine + 5,6,7,8-Tetrahydrofolate ⇌ Glycine + H2O + 5,10-Methylenetetrahydrofolate in the cytosol. Glycine hydroxymethyltransferase, reversible (EC 2.1.2.1), encoded by WP_029366369.1 or WP_062830811.1.
- L-Serine → Ammonium + Pyruvate in the cytosol. L-serine deaminase (EC 4.3.1.19), encoded by WP_062828210.1 or WP_062830268.1 or WP_062830810.1.
- D-Serine → Ammonium + Pyruvate in the cytosol. D-serine deaminase (EC 4.3.1.18), encoded by WP_062830810.1.
- NAD+ + L-Threonine → L-2-Amino-3-oxobutanoate + H+ + NADH in the cytosol. L-threonine dehydrogenase (EC 1.1.1.103), encoded by WP_062828654.1.

Genes: WP_062829109.1, WP_029366369.1, WP_062830811.1, WP_062828673.1, WP_084388442.1, WP_029366048.1, WP_062827624.1, WP_029369565.1, WP_036422063.1, WP_062830810.1, WP_062828210.1, WP_062830268.1, WP_062828654.1